Organism: Corynebacterium gerontici. Proteins placed by automatic annotation (unreviewed entries).

Other members. Genes: pup (CGERO_05555, A0A3G6J056), pafA (CGERO_05550, A0A3G6J374)

Pathway: proteasomal Pup-dependent pathway (protein degradation) in Corynebacterium gerontici.
